L-alanine degradation via dehydrogenase pathway in Spelaeicoccus albus

Class: Amino-acid degradation. Proteins placed by automatic annotation (unreviewed entries).

Sub-pathway: NH(3) and pyruvate from L-alanine
Step 1 of 1: alanine dehydrogenase (EC 1.4.1.1). Genes: BJY26_002623 (A0A7Z0IIF6)
  L-alanine + NAD(+) + H2O = pyruvate + NH4(+) + NADH + H(+) [RHEA:18405]
